Ethylene biosynthesis from methionine

Organism: Oryza australiensis
Source: Plant Reactome R-OAU-1119334; GO: ethylene biosynthetic process (GO:0009693)

Inferred computationally, by protein orthology, from the curated rice pathway; names of forms and residue numbers follow that pathway's proteins.

Parent pathway: Ethylene biosynthesis and signaling

Steps (the source gives no order):

1. Methionine adenosyltransferase
Inputs: L-Met + ATP + H2O
Outputs: AdoMet + Pi + PPi
Takes place in: cytosol
Catalyst: AuLcomp1364_c0_seq1, methionine adenosyltransferase activity (EC 2.5.1.6)
Where:
  L-Met = L-methionine zwitterion
  AdoMet = S-adenosyl-L-methionine zwitterion
Follows, from another pathway: 5-methyltetrahydropteroyltriglutamate--homocysteine S-methyltransferase (in S-adenosyl-L-methionine cycle)

2. 1-aminocyclopropane-1-carboxylate oxidase
Inputs: 1-aminocyclopropane-1-carboxylate + AscH- + O2
Outputs: CO2 + H2O + L-dehydro-ascorbate + ethylene + HCN
Takes place in: cytosol
Catalyst: Homologues of 1-aminocyclopropane-1-carboxylate oxidase protein (LOC_OS09G27820.1), 1-aminocyclopropane-1-carboxylate oxidase activity (EC 1.14.17.4)
Where:
  1-aminocyclopropane-1-carboxylate = 1-aminocyclopropanecarboxylic acid
  AscH- = L-ascorbate
  ethylene = ethene
  HCN = hydrogen cyanide
  Homologues of 1-aminocyclopropane-1-carboxylate oxidase protein (LOC_OS09G27820.1) = any of AuLcomp164461_c0_seq2, AuLcomp164305_c0_seq2, AuLcomp32009_c0_seq1, AuLcomp700_c0_seq1, AuLcomp701_c0_seq1

Members (6): AuLcomp1364_c0_seq1, AuLcomp164305_c0_seq2, AuLcomp164461_c0_seq2, AuLcomp32009_c0_seq1, AuLcomp700_c0_seq1, AuLcomp701_c0_seq1